Siroheme biosynthesis in Candidatus Weimeria bifida

Class: Porphyrin-containing compound metabolism. Proteins placed by automatic annotation (unreviewed entries).

Sub-pathway: sirohydrochlorin from precorrin-2
Step 1 of 1: precorrin-2 dehydrogenase (EC 1.3.1.76). Genes: FRC54_07925 (A0A6N7J175)
  precorrin-2 + NAD(+) = sirohydrochlorin + NADH + 2 H(+) [RHEA:15613]
